One subsystem of EMBL GEMs Domibacillus antri XD80, a genome-scale metabolic model of Domibacillus antri XD80: 3 reactions and 3 genes.
The model file names no subsystems; reactions are grouped by the subsystem or pathway that their identifiers have in BiGG, VMH, KEGG or MetaCyc, so a group may be only a fragment of its pathway.

reaction | equation | compartment | EC | gene rule | PMID
Adenylate kinase (Inorganic triphosphate) | AMP + Inorganic triphosphate <-> ADP + Diphosphate | cytosol | 2.7.4.3 | WP_075397841.1 | -
CTP synthase  NH3 | ATP + Ammonium + UTP -> ADP + CTP + 2 H+ + Phosphate | cytosol | 6.3.4.2 | WP_075397008.1 | -
5-Methylcytosine aminohydrolase | H+ + H2O + 5-Methylcytosine <-> Ammonium + Thymine | cytosol | 3.5.4.1 | WP_075399807.1 | -

Subsystem: Nucleotide Metabolism